Pathway: Basal transcription factors - Phalacrocorax aristotelis (European shag)
KEGG pathway parx03022
Organism: Phalacrocorax aristotelis (European shag) (Eukaryotes > Animals > Birds > other Neoaves)
Projected from a reference pathway through KEGG orthologs, so not all of it need apply to this organism.
Only part of this genome's gene assignments is listed here.
Class: Genetic Information Processing > Transcription

Genes:
- CDK7 (142050816): cyclin-dependent kinase 7 [K02202; EC 2.7.11.22, 2.7.11.23]
- TBPL1 (142054741): transcription initiation factor TFIID TATA-box-binding protein [K03120]
- TBP (142055517): transcription initiation factor TFIID TATA-box-binding protein [K03120]
- TBPL2 (142061726): transcription initiation factor TFIID TATA-box-binding protein [K03120]
- GTF2I (142066153): transcription initiation factor TFII-I [K03121]
- GTF2A2 (142060239): transcription initiation factor TFIIA small subunit [K03123]
- GTF2B (142059339): transcription initiation factor TFIIB [K03124]
- TAF12 (142066955): transcription initiation factor TFIID subunit 12 [K03126]
- TAF13 (142062935): transcription initiation factor TFIID subunit 13 [K03127]
- TAF2 (142053678): transcription initiation factor TFIID subunit 2 [K03128]
- TAF4B (142053358): transcription initiation factor TFIID subunit 4 [K03129]
- 142060976: transcription initiation factor TFIID subunit 4 [K03129]
- TAF4 (142064065): transcription initiation factor TFIID subunit 4 [K03129]
- TAF5L (142055501): transcription initiation factor TFIID subunit 5 [K03130]
- TAF5 (142063495): transcription initiation factor TFIID subunit 5 [K03130]
- TAF11 (142067398): transcription initiation factor TFIID subunit 11 [K03135]
- 142056484: transcription initiation factor TFIIE subunit alpha [K03136]
- GTF2E1 (142063496): transcription initiation factor TFIIE subunit alpha [K03136]
- GTF2E2 (142055973): transcription initiation factor TFIIE subunit beta [K03137]
- GTF2F2 (142054540): transcription initiation factor TFIIF subunit beta [K03139; EC 5.6.2.-]
- GTF2H1 (142057838): transcription initiation factor TFIIH subunit 1 [K03141]
- 142050526: transcription initiation factor TFIIH subunit 2 [K03142]
- GTF2H4 (142050973): transcription initiation factor TFIIH subunit 4 [K03144]
- ERCC3 (142057317): DNA excision repair protein ERCC-3 [K10843; EC 5.6.2.4]
- ERCC2 (142048984): DNA excision repair protein ERCC-2 [K10844; EC 5.6.2.3]
- GTF2H5 (142054801): TFIIH basal transcription factor complex TTD-A subunit [K10845]
- TAF8 (142067267): transcription initiation factor TFIID subunit 8 [K14649]
- TAF3 (142051907): transcription initiation factor TFIID subunit 3 [K14650]
- TAF15 (142066326): transcription initiation factor TFIID subunit 15 [K14651]
